One subsystem of EMBL GEMs Desulfitibacter alkalitolerans DSM 16504, a genome-scale metabolic model of Desulfitibacter alkalitolerans DSM 16504: 23 reactions and 31 genes.
The model file names no subsystems; reactions are grouped by the subsystem or pathway that their identifiers have in BiGG, VMH, KEGG or MetaCyc, so a group may be only a fragment of its pathway.

- D-Erythrose 4-phosphate + H2O + Phosphoenolpyruvate → 2-Dehydro-3-deoxy-D-arabino-heptonate 7-phosphate + Phosphate in the cytosol. 3-deoxy-D-arabino-heptulosonate 7-phosphate synthetase (EC 2.5.1.54), encoded by WP_028306446.1 or WP_028309537.1.
- 2-Dehydro-3-deoxy-D-arabino-heptonate 7-phosphate → 3-Dehydroquinate + Phosphate in the cytosol. 3-dehydroquinate synthase (EC 4.2.3.4), encoded by WP_035270435.1.
- 3-Dehydroquinate → 3-Dehydroshikimate + H2O in the cytosol. 3-dehydroquinate dehydratase, irreversible (EC 4.2.1.10), encoded by WP_028309474.1.
- 3-Dehydroshikimate + H+ + Nicotinamide adenine dinucleotide phosphate - reduced ⇌ Nicotinamide adenine dinucleotide phosphate + Shikimate in the cytosol. Shikimate dehydrogenase (EC 1.1.1.282), encoded by WP_028309450.1.
- ATP + Shikimate → ADP + H+ + Shikimate 5-phosphate in the cytosol. Shikimate kinase (EC 2.7.1.71), encoded by WP_028309462.1.
- Phosphoenolpyruvate + Shikimate 5-phosphate ⇌ 5-O-(1-Carboxyvinyl)-3-phosphoshikimate + Phosphate in the cytosol. 3-phosphoshikimate 1-carboxyvinyltransferase (EC 2.5.1.19), encoded by WP_035267392.1.
- 5-O-(1-Carboxyvinyl)-3-phosphoshikimate → Chorismate + Phosphate in the cytosol. Chorismate synthase (EC 4.2.3.5), encoded by WP_051533714.1.
- Chorismate + L-Glutamine → Anthranilate + L-Glutamate + H+ + Pyruvate in the cytosol. Anthranilate synthase (EC 4.1.3.27), encoded by WP_028306441.1 or WP_028309728.1 or (WP_028306440.1 and WP_028306441.1).
- Anthranilate + 5-Phospho-alpha-D-ribose 1-diphosphate → Diphosphate + N-(5-Phospho-D-ribosyl)anthranilate in the cytosol. Anthranilate phosphoribosyltransferase (EC 2.4.2.18), encoded by WP_028306441.1 or WP_028306442.1.
- N-(5-Phospho-D-ribosyl)anthranilate → 1-(2-Carboxyphenylamino)-1-deoxy-D-ribulose 5-phosphate in the cytosol. Phosphoribosylanthranilate isomerase (irreversible) (EC 5.3.1.24), encoded by WP_028306444.1.
- 1-(2-Carboxyphenylamino)-1-deoxy-D-ribulose 5-phosphate + H+ → C'-(3-Indolyl)-glycerol 3-phosphate + CO2 + H2O in the cytosol. Indole-3-glycerol-phosphate synthase (EC 4.1.1.48), encoded by WP_028306443.1.
- C'-(3-Indolyl)-glycerol 3-phosphate + L-Serine → Glyceraldehyde 3-phosphate + H2O + L-Tryptophan in the cytosol. Tryptophan synthase (indoleglycerol phosphate) (EC 4.2.1.20), encoded by (WP_028306445.1 and WP_084295421.1) or (WP_035268928.1 and WP_084295421.1).
- H2O + L-Tryptophan ⇌ Indole + Ammonium + Pyruvate in the cytosol. Tryptophanase (L-tryptophan) (EC 4.1.99.1), encoded by WP_028308535.1.
- Indole + L-Serine → H2O + L-Tryptophan in the cytosol. Tryptophan synthase (indole) (EC 4.2.1.20), encoded by WP_028306445.1 or WP_035268928.1.
- C'-(3-Indolyl)-glycerol 3-phosphate → Glyceraldehyde 3-phosphate + Indole in the cytosol. Tryptophan synthase (indoleglycerol phosphate) (EC 4.2.1.20), encoded by WP_084295421.1.
- 2-Oxoglutarate + L-Phenylalanine ⇌ L-Glutamate + Phenylpyruvate in the cytosol. Phenylalanine transaminase (EC 2.6.1.9), encoded by WP_028307229.1 or WP_028308020.1 or WP_028308707.1 or WP_035268857.1 or WP_035269333.1.
- 2-Oxoglutarate + L-Tyrosine ⇌ 3-(4-Hydroxyphenyl)pyruvate + L-Glutamate in the cytosol. Tyrosine transaminase (EC 2.6.1.1, 2.6.1.5, 2.6.1.57), encoded by WP_028307229.1 or WP_028308020.1 or WP_028308707.1 or WP_035268857.1 or WP_035269333.1.
- 3-(4-Hydroxyphenyl)pyruvate + Coenzyme A + Ferredoxin (oxidized form 4:2) ⇌ CO2 + H+ + 4 Hydroxyphenylacetyl CoA C29H42N7O18P3S + Ferredoxin (reduced form 4:2) in the cytosol. Indolepyruvate ferredoxin oxidoreductase (hydroxyphenylpyvurate), encoded by WP_028308711.1 and WP_028308712.1 and WP_028308713.1 and WP_084295919.1.
- Coenzyme A + Phenylpyruvate + Ferredoxin (oxidized form 4:2) ⇌ CO2 + H+ + Phenylacetyl-CoA + Ferredoxin (reduced form 4:2) in the cytosol. Indolepyruvate ferredoxin oxidoreductase (phenylpyvurate), encoded by WP_028308711.1 and WP_028308712.1 and WP_028308713.1 and WP_084295919.1.
- Coenzyme A + Indolepyruvate + Ferredoxin (oxidized form 4:2) ⇌ CO2 + H+ + Ferredoxin (reduced form 4:2) + S-2-(indol-3-yl)acetyl-CoA in the cytosol. Indolepyruvate ferredoxin oxidoreductase, encoded by WP_028308711.1 and WP_028308712.1 and WP_028308713.1 and WP_084295919.1.
- Chorismate → Prephenate in the cytosol. Chorismate mutase (EC 5.4.99.5), encoded by WP_028309536.1 or WP_028309554.1 or WP_084295422.1.
- Nicotinamide adenine dinucleotide + Prephenate → 3-(4-Hydroxyphenyl)pyruvate + CO2 + Nicotinamide adenine dinucleotide - reduced in the cytosol. Prephenate dehydrogenase (EC 1.3.1.12), encoded by WP_028306447.1.
- H+ + Prephenate → CO2 + H2O + Phenylpyruvate in the cytosol. Prephenate dehydratase (EC 4.2.1.91), encoded by WP_084295422.1.

Subsystem: Tyrosine, Tryptophan, and Phenylalanine Metabolism